MapMan bin: Phytohormone action > jasmonic acid > biosynthesis > oxophytodienoate reductase (OPR3)
Species: Tarenaya hassleriana
Database: MapMan bin assignment (PLAZA 5.0)
Identifier: 11.7.1.6
Parent bin: Phytohormone action > jasmonic acid > biosynthesis

Genes assigned to this bin (3):
- THA.LOC104808886
- THA.LOC104808887
- THA.LOC104826586
